# Pyruvate metabolism - Rhizobium sophoriradicis CC511
KEGG pathway rsop00620
Organism: Rhizobium sophoriradicis CC511 (Prokaryotes > Bacteria > Alphaproteobacteria > Hyphomicrobiales)
The steps and any description are KEGG's general ones. This genome's genes are matched to them by orthology.
Only part of this genome's gene assignments is listed here.
Class: Metabolism > Carbohydrate metabolism

Reactions
* Enzyme N6-(dihydrolipoyl)lysine <=> Enzyme N6-(lipoyl)lysine. Enzyme N6-(dihydrolipoyl)lysine + NAD+ <=> Enzyme N6-(lipoyl)lysine + NADH + H+ (R07618, EC 1.8.1.4). Catalysed by dihydrolipoyl dehydrogenase: lpdA (N2597_08575), lpdA (N2597_18900), lpdA (N2597_22415), lpdA (N2597_22650).
* Pyruvate <=> Phosphoenolpyruvate. ATP + Pyruvate + Orthophosphate <=> AMP + Phosphoenolpyruvate + Diphosphate (R00206, EC 2.7.9.1). Catalysed by pyruvate, orthophosphate dikinase: ppdK (N2597_03145).
* Phosphoenolpyruvate => Pyruvate. ATP + Pyruvate <=> ADP + Phosphoenolpyruvate (R00200, EC 2.7.1.40). Catalysed by pyruvate kinase: pyk (N2597_17145).
* Pyruvate => Oxaloacetate. ATP + Pyruvate + HCO3- <=> ADP + Orthophosphate + Oxaloacetate (R00344, EC 6.4.1.1). Catalysed by pyruvate carboxylase: pyc (N2597_19545).
* Acetyl-CoA => Malonyl-CoA. ATP + Acetyl-CoA + HCO3- <=> ADP + Orthophosphate + Malonyl-CoA (R00742, EC 6.4.1.2). Catalysed by acetyl-CoA carboxylase, biotin carboxylase subunit: accC (N2597_07880), accC (N2597_25295); acetyl-CoA carboxylase carboxyl transferase subunit beta: accD (N2597_20295).
* Phosphoenolpyruvate => Pyruvate. Nucleoside triphosphate + Pyruvate <=> NDP + Phosphoenolpyruvate (R02320, EC 2.7.1.40). Catalysed by pyruvate kinase: pyk.
* (S)-Malate <=> Fumarate. (S)-Malate <=> Fumarate + H2O (R01082, EC 4.2.1.2). Catalysed by fumarate hydratase, class II: fumC (N2597_10555).
